Organism: Aliirhizobium smilacinae. Proteins placed by automatic annotation (unreviewed entries).

Sub-pathway: IMP from 5-formamido-1-(5-phospho-D-ribosyl)imidazole-4-carboxamide
Step 1 of 1: IMP cyclohydrolase (EC 3.5.4.10); phosphoribosylaminoimidazolecarboxamide formyltransferase (EC 2.1.2.3). Genes: purH (FHP24_25370, A0A5C4XAP8)
  IMP + H2O = 5-formamido-1-(5-phospho-D-ribosyl)imidazole-4-carboxamide [RHEA:18445]
  (6R)-10-formyltetrahydrofolate + 5-amino-1-(5-phospho-beta-D-ribosyl)imidazole-4-carboxamide = 5-formamido-1-(5-phospho-D-ribosyl)imidazole-4-carboxamide + (6S)-5,6,7,8-tetrahydrofolate [RHEA:22192]

Sub-pathway: N(1)-(5-phospho-D-ribosyl)glycinamide from 5-phospho-alpha-D-ribose 1-diphosphate
Step 1 of 2: amidophosphoribosyltransferase (EC 2.4.2.14). Genes: purF (FHP24_04460, A0A5C4XQC6)
  5-phospho-beta-D-ribosylamine + L-glutamate + diphosphate = 5-phospho-alpha-D-ribose 1-diphosphate + L-glutamine + H2O [RHEA:14905]
Step 2 of 2: phosphoribosylamine--glycine ligase (EC 6.3.4.13). Genes: purD (FHP24_06785, A0A5C4XQP5)
  5-phospho-beta-D-ribosylamine + glycine + ATP = N(1)-(5-phospho-beta-D-ribosyl)glycinamide + ADP + phosphate + H(+) [RHEA:17453]

Sub-pathway: N(2)-formyl-N(1)-(5-phospho-D-ribosyl)glycinamide from N(1)-(5-phospho-D-ribosyl)glycinamide (10-formyl THF route)
Step 1 of 1: phosphoribosylglycinamide formyltransferase 1 (EC 2.1.2.2). Genes: purN (FHP24_04145, A0A5C4XQ76)
  N(1)-(5-phospho-beta-D-ribosyl)glycinamide + (6R)-10-formyltetrahydrofolate = N(2)-formyl-N(1)-(5-phospho-beta-D-ribosyl)glycinamide + (6S)-5,6,7,8-tetrahydrofolate + H(+) [RHEA:15053]

Sub-pathway: 5-amino-1-(5-phospho-D-ribosyl)imidazole from N(2)-formyl-N(1)-(5-phospho-D-ribosyl)glycinamide
Step 1 of 2: phosphoribosylformylglycinamidine synthase (EC 6.3.5.3). Genes: purS (FHP24_18185, A0A5C4XEV0), purL (FHP24_18215, A0A5C4XFI1)
  N(2)-formyl-N(1)-(5-phospho-beta-D-ribosyl)glycinamide + L-glutamine + ATP + H2O = 2-formamido-N(1)-(5-O-phospho-beta-D-ribosyl)acetamidine + L-glutamate + ADP + phosphate + H(+) [RHEA:17129]
Step 1 of 2: phosphoribosylformylglycinamidine synthase (EC 6.3.5.3); glutaminase (EC 3.5.1.2). Genes: purQ (FHP24_18195, A0A5C4XEU6)
  N(2)-formyl-N(1)-(5-phospho-beta-D-ribosyl)glycinamide + L-glutamine + ATP + H2O = 2-formamido-N(1)-(5-O-phospho-beta-D-ribosyl)acetamidine + L-glutamate + ADP + phosphate + H(+) [RHEA:17129]
  L-glutamine + H2O = L-glutamate + NH4(+) [RHEA:15889]
Step 2 of 2: phosphoribosylformylglycinamidine cyclo-ligase (EC 6.3.3.1). Genes: purM (FHP24_04140, A0A5C4XPH4)
  2-formamido-N(1)-(5-O-phospho-beta-D-ribosyl)acetamidine + ATP = 5-amino-1-(5-phospho-beta-D-ribosyl)imidazole + ADP + phosphate + H(+) [RHEA:23032]

Sub-pathway: 5-amino-1-(5-phospho-D-ribosyl)imidazole-4-carboxylate from 5-amino-1-(5-phospho-D-ribosyl)imidazole (N5-CAIR route)
Step 1 of 2: 5-(carboxyamino)imidazole ribonucleotide synthase (EC 6.3.4.18). Genes: purK (FHP24_15565, A0A5C4XGK4)
  5-amino-1-(5-phospho-beta-D-ribosyl)imidazole + hydrogencarbonate + ATP = 5-carboxyamino-1-(5-phospho-D-ribosyl)imidazole + ADP + phosphate + 2 H(+) [RHEA:19317]
Step 2 of 2: 5-(carboxyamino)imidazole ribonucleotide mutase (EC 5.4.99.18). Genes: purE (FHP24_15570, A0A5C4XJ90)
  5-carboxyamino-1-(5-phospho-D-ribosyl)imidazole + H(+) = 5-amino-1-(5-phospho-D-ribosyl)imidazole-4-carboxylate [RHEA:13193]

Sub-pathway: 5-amino-1-(5-phospho-D-ribosyl)imidazole-4-carboxamide from 5-amino-1-(5-phospho-D-ribosyl)imidazole-4-carboxylate
Step 1 of 2: phosphoribosylaminoimidazolesuccinocarboxamide synthase (EC 6.3.2.6). Genes: purC (FHP24_24850, A0A5C4XCS2), purC (FHP24_18180, A0A5C4XF95)
  5-amino-1-(5-phospho-D-ribosyl)imidazole-4-carboxylate + L-aspartate + ATP = (2S)-2-[5-amino-1-(5-phospho-beta-D-ribosyl)imidazole-4-carboxamido]succinate + ADP + phosphate + 2 H(+) [RHEA:22628]
Step 2 of 2: adenylosuccinate lyase (EC 4.3.2.2). Genes: FHP24_18160 (A0A5C4XFA4)
  (2S)-2-[5-amino-1-(5-phospho-beta-D-ribosyl)imidazole-4-carboxamido]succinate = 5-amino-1-(5-phospho-beta-D-ribosyl)imidazole-4-carboxamide + fumarate [RHEA:23920]
  N(6)-(1,2-dicarboxyethyl)-AMP = fumarate + AMP [RHEA:16853]

Sub-pathway: formate from 10-formyl-5,6,7,8-tetrahydrofolate
Step 1 of 1: formyltetrahydrofolate deformylase (EC 3.5.1.10). Genes: purU (FHP24_24895, A0A5C4XD98)
  (6R)-10-formyltetrahydrofolate + H2O = (6S)-5,6,7,8-tetrahydrofolate + formate + H(+) [RHEA:19833]

Pathway: IMP biosynthesis via de novo pathway (purine metabolism) in Aliirhizobium smilacinae.
